Organism: Oryza rufipogon
Source: PlantRegMap (part 3 of 7)
Method: promoter scan with the factor's binding motif, no further support

Genes with the motif in their promoter, continued:
ORUFI02G08600 ORUFI05G07500 ORUFI01G40090 ORUFI11G16630 ORUFI11G13430 ORUFI04G13750 ORUFI03G18550 ORUFI05G25380 ORUFI12G13580 ORUFI02G21810 ORUFI06G09900 ORUFI01G00900 ORUFI10G13070 ORUFI01G33080 ORUFI12G16130 ORUFI10G17160 ORUFI03G38070 ORUFI07G22530 ORUFI03G04660 ORUFI08G06030 ORUFI01G06360 ORUFI08G16990 ORUFI02G21970 ORUFI01G10620 ORUFI01G42560
ORUFI02G25660 ORUFI03G22000 ORUFI02G38670 ORUFI04G20960 ORUFI03G06300 ORUFI10G16210 ORUFI03G19050 ORUFI01G31180 ORUFI01G08300 ORUFI08G22240 ORUFI03G18530 ORUFI01G22070 ORUFI01G42710 ORUFI09G13570 ORUFI04G09580 ORUFI07G26320 ORUFI05G02870 ORUFI02G11510 ORUFI11G09890 ORUFI10G17830 ORUFI06G12890 ORUFI05G28130 ORUFI05G26460 ORUFI05G12890 ORUFI07G18190
ORUFI04G30490 ORUFI12G12340 ORUFI11G01290 ORUFI03G22920 ORUFI06G13990 ORUFI02G12380 ORUFI12G20690 ORUFI01G19260 ORUFI02G31010 ORUFI01G03630 ORUFI04G28860 ORUFI02G17090 ORUFI07G19300 ORUFI03G22220 ORUFI08G18930 ORUFI01G03360 ORUFI02G16190 ORUFI07G24050 ORUFI03G01940 ORUFI05G24330 ORUFI10G09950 ORUFI03G42020 ORUFI02G29880 ORUFI03G29970 ORUFI09G06640
ORUFI12G19660 ORUFI11G17720 ORUFI05G13850 ORUFI05G03170 ORUFI09G14200 ORUFI04G12030 ORUFI09G09810 ORUFI11G22960 ORUFI08G11810 ORUFI03G30170 ORUFI02G18690 ORUFI02G08860 ORUFI12G07680 ORUFI03G01800 ORUFI06G00530 ORUFI01G27570 EPlORUG00000001767 ORUFI06G15140 ORUFI12G08080 ORUFI11G09070 ORUFI06G01970 ORUFI10G06450 ORUFI07G01480 ORUFI08G00760 ORUFI11G08910
ORUFI08G26520 ORUFI02G12220 ORUFI01G17670 ORUFI01G14340 ORUFI05G11880 ORUFI10G08230 ORUFI10G18380 ORUFI03G12060 ORUFI12G17650 EPlORUG00000000347 ORUFI09G18900 ORUFI03G02470 ORUFI12G03100 ORUFI09G13440 ORUFI08G00600 ORUFI06G26560 ORUFI04G12720 ORUFI04G11280 ORUFI12G11890 ORUFI04G13560 ORUFI04G12860 ORUFI01G26170 ORUFI03G15270 ORUFI10G18870 ORUFI08G02450
ORUFI08G10370 ORUFI08G02930 ORUFI07G04120 ORUFI03G13260 ORUFI03G09770 ORUFI10G09460 ORUFI12G15220 ORUFI06G08530 ORUFI07G13810 ORUFI10G05570 ORUFI06G08030 ORUFI11G25430 ORUFI01G09830 ORUFI01G11370 ORUFI05G05730 ORUFI03G11100 ORUFI05G30290 ORUFI11G07290 ORUFI09G15410 ORUFI02G06750 ORUFI04G30730 ORUFI09G08440 ORUFI05G29230 ORUFI08G03010 ORUFI01G33520
ORUFI02G23000 ORUFI03G35620 ORUFI08G02590 ORUFI01G26820 ORUFI08G09180 ORUFI06G06450 ORUFI03G38240 ORUFI08G14890 ORUFI07G25130 ORUFI01G18140 ORUFI12G01800 ORUFI05G08460 EPlORUG00000002562 ORUFI01G46040 ORUFI10G02360 ORUFI06G21010 ORUFI02G02880 ORUFI07G05410 ORUFI06G18560 ORUFI09G12720 ORUFI09G21520 ORUFI08G18260 ORUFI12G00490 ORUFI11G21260 ORUFI02G01410
ORUFI02G35420 ORUFI03G05750 ORUFI03G02040 ORUFI11G13720 ORUFI11G02630 ORUFI09G17730 ORUFI07G08460 ORUFI01G05260 ORUFI07G00990 ORUFI05G23070 ORUFI02G07870 ORUFI11G01680 ORUFI07G04770 ORUFI10G08710 ORUFI10G11040 EPlORUG00000000313 ORUFI04G15740 ORUFI02G07260 ORUFI03G22380 ORUFI01G07000 ORUFI04G13780 ORUFI06G04530 ORUFI09G21140 ORUFI10G14680 ORUFI07G02830
ORUFI08G11860 ORUFI01G45620 ORUFI07G04180 ORUFI06G20660 ORUFI07G09780 ORUFI06G03940 ORUFI08G00620 ORUFI11G01420 ORUFI10G12800 EPlORUG00000002664 ORUFI07G16850 ORUFI08G04770 ORUFI06G24020 ORUFI04G19500 ORUFI03G16360 ORUFI03G09570 ORUFI04G26510 ORUFI06G06370 ORUFI07G09240 ORUFI10G09510 ORUFI09G05330 ORUFI05G28620 ORUFI01G23930 ORUFI11G13420 ORUFI06G26760
ORUFI01G06200 ORUFI08G22070 ORUFI09G05390 ORUFI06G03400 ORUFI04G19470 ORUFI09G12590 ORUFI02G26490 ORUFI11G14640 ORUFI01G45020 ORUFI12G22050 ORUFI11G05410 ORUFI02G13820 ORUFI05G21960 ORUFI01G42930 ORUFI05G08100 ORUFI09G05610 ORUFI12G20460 ORUFI02G30180 ORUFI11G05200 ORUFI02G08960 ORUFI01G17760 ORUFI06G16310 ORUFI09G01660 ORUFI06G25670 ORUFI02G10310
ORUFI11G05530 ORUFI11G00070 ORUFI01G22780 ORUFI03G10190 ORUFI03G27320 ORUFI06G21020 ORUFI07G11540 ORUFI03G31080 ORUFI04G04500 ORUFI02G34910 ORUFI07G06920 ORUFI06G14860 ORUFI07G28000 ORUFI05G18650 ORUFI03G20380 ORUFI08G09230 ORUFI07G01650 ORUFI02G06140 ORUFI07G12250 ORUFI04G08230 ORUFI05G05870 ORUFI02G13460 ORUFI02G03140 ORUFI02G38650 ORUFI11G09390
ORUFI01G05160 ORUFI03G28640 ORUFI11G18440 ORUFI06G02790 EPlORUG00000000574 ORUFI04G11100 ORUFI07G06050 ORUFI02G37420 ORUFI03G26880 ORUFI05G30260 ORUFI11G19930 ORUFI01G07150 ORUFI08G09330 ORUFI03G14870 ORUFI01G35760 ORUFI02G34590 ORUFI03G33380 ORUFI02G05980 ORUFI01G44810 ORUFI02G13200 ORUFI05G02810 ORUFI01G37650 ORUFI05G11850 ORUFI08G03540 ORUFI03G40130
ORUFI03G39510 ORUFI03G26640 ORUFI06G14480 ORUFI07G19890 ORUFI05G20570 ORUFI05G09570 ORUFI03G01740 ORUFI11G20740 ORUFI07G14840 ORUFI11G09140 ORUFI05G18310 ORUFI06G02960 ORUFI05G24580 ORUFI03G05170 ORUFI01G02520 ORUFI06G17490 ORUFI08G18560 ORUFI08G23220 EPlORUG00000000487 ORUFI01G05590 ORUFI07G11200 ORUFI03G09560 ORUFI02G16730 ORUFI11G16570 ORUFI11G08440
ORUFI09G18700 ORUFI02G30490 ORUFI01G23900 ORUFI11G02260 ORUFI01G24670 ORUFI05G20330 ORUFI01G15160 ORUFI03G38630 ORUFI05G00370 ORUFI05G06160 ORUFI06G08600 ORUFI09G08800 ORUFI04G16300 ORUFI01G42250 ORUFI11G19970 ORUFI06G24870 ORUFI04G18710 ORUFI12G10750 ORUFI01G45910 ORUFI01G35950 ORUFI10G09480 ORUFI02G05460 ORUFI06G23500 ORUFI10G04570 ORUFI01G09210
ORUFI08G24120 ORUFI01G06090 ORUFI04G07450 ORUFI08G17810 ORUFI01G17790 ORUFI03G27040 ORUFI07G08400 ORUFI06G02900 ORUFI07G07940 ORUFI07G18000 ORUFI07G03290 ORUFI09G18740 ORUFI02G37740 ORUFI02G06200 ORUFI01G07410 ORUFI12G09830 ORUFI12G20880 ORUFI06G13490 ORUFI09G00670 ORUFI01G11940 ORUFI12G18450 ORUFI11G00570 ORUFI03G07380 ORUFI01G22030 ORUFI01G29730
ORUFI04G28130 ORUFI03G38860 ORUFI12G21360 ORUFI05G02310 ORUFI06G21070 ORUFI06G24360 ORUFI09G19270 ORUFI12G18040 ORUFI10G03120 ORUFI05G05980 ORUFI09G04260 ORUFI07G02490 ORUFI11G17450 ORUFI05G06270 ORUFI11G01130 ORUFI07G23480 ORUFI02G11500 ORUFI12G14700 ORUFI03G20730 ORUFI05G10090 ORUFI04G24970 ORUFI02G16210 ORUFI07G10570 ORUFI02G20840 ORUFI01G08490
ORUFI01G48860 ORUFI02G05720 ORUFI12G04410 ORUFI11G00270 ORUFI01G16060 ORUFI12G10700 ORUFI02G33970 ORUFI10G14840 ORUFI02G12760 ORUFI05G20760 ORUFI10G10660 ORUFI10G20850 EPlORUG00000003097 ORUFI04G24180 ORUFI02G21530 ORUFI02G21690 ORUFI06G28630 ORUFI01G44600 ORUFI05G06860 ORUFI03G30930 ORUFI03G34750 ORUFI09G21100 EPlORUG00000003110 ORUFI08G22700 ORUFI02G01560
ORUFI09G09760 ORUFI11G06830 ORUFI06G22880 ORUFI05G06920 ORUFI01G10010 ORUFI03G24700 ORUFI05G23260 ORUFI11G07460 ORUFI10G08530 ORUFI03G39360 ORUFI04G06110 ORUFI08G13290 ORUFI01G28020 ORUFI08G05310 ORUFI09G14690 ORUFI09G21820 ORUFI05G28820 ORUFI04G13950 ORUFI12G20260 ORUFI07G01380 ORUFI04G13110 ORUFI05G16940 ORUFI08G20590 ORUFI01G16610 ORUFI10G02720
ORUFI03G27660 ORUFI04G20190 ORUFI01G39350 ORUFI06G21910 ORUFI08G23140 ORUFI11G19720 ORUFI06G05030 ORUFI07G06360 ORUFI01G48840 ORUFI12G19460 ORUFI02G35940 ORUFI07G06310 ORUFI01G26160 ORUFI07G03780 ORUFI03G43670 ORUFI05G06040 ORUFI11G10280 ORUFI08G08240 ORUFI03G22320 EPlORUG00000001401 ORUFI05G27680 ORUFI09G20040 ORUFI02G33650 ORUFI05G20800 ORUFI01G24460
ORUFI05G14520 ORUFI03G18150 ORUFI02G07050 ORUFI09G02510 ORUFI02G35390 ORUFI07G22940 ORUFI09G19360 ORUFI06G19590 ORUFI02G31470 ORUFI05G16770 ORUFI10G02010 ORUFI06G02390 ORUFI09G16970 ORUFI06G24370 ORUFI12G20990 ORUFI05G15700 ORUFI01G30150 ORUFI09G12220 ORUFI02G24880 ORUFI01G36210 ORUFI01G24440 ORUFI04G20460 ORUFI04G30550 ORUFI07G08480 ORUFI07G06590
ORUFI03G38010 ORUFI06G23670 ORUFI11G07180 ORUFI01G20550 ORUFI11G14700 ORUFI10G07220 ORUFI08G24010 ORUFI08G23310 ORUFI02G11990 ORUFI03G38870 ORUFI04G03410 EPlORUG00000002912 ORUFI01G32000 ORUFI01G10560 ORUFI12G12670 ORUFI03G33930 ORUFI01G34180 ORUFI02G34450 ORUFI11G24290 ORUFI11G06180 ORUFI07G23790 ORUFI12G18820 ORUFI07G15490 ORUFI08G10610 ORUFI01G36470
ORUFI02G15610 ORUFI11G18670 ORUFI01G08550 ORUFI07G10260 ORUFI04G17350 ORUFI10G18130 ORUFI08G22580 ORUFI04G30150 ORUFI05G19460 ORUFI05G09210 ORUFI06G03440 ORUFI02G22000 ORUFI08G04030 ORUFI09G14680 ORUFI03G18260 ORUFI05G27250 ORUFI01G41900 ORUFI04G04270 ORUFI11G25480 ORUFI07G25380 ORUFI12G17040 ORUFI10G08920 ORUFI12G02410 ORUFI10G04790 ORUFI10G17050
ORUFI07G04490 ORUFI04G05270 ORUFI02G38280 ORUFI04G30230 ORUFI08G22940 ORUFI02G29070 ORUFI06G28640 ORUFI04G16460 ORUFI01G03960 ORUFI01G39930 ORUFI06G14430 ORUFI01G30370 ORUFI01G21370 ORUFI02G36890 ORUFI08G18850 EPlORUG00000000645 ORUFI06G26180 ORUFI07G12220 ORUFI07G26910 ORUFI04G11380 ORUFI06G01550 ORUFI07G07430 ORUFI03G03950 ORUFI06G19660 ORUFI08G19360
ORUFI04G14800 ORUFI03G17910 ORUFI11G03010 ORUFI03G35390 ORUFI07G16640 ORUFI05G05610 ORUFI10G07620 ORUFI06G25200 ORUFI02G22650 ORUFI07G20910 ORUFI06G28320 ORUFI01G19450 ORUFI05G05790 ORUFI06G17770 ORUFI02G26740 ORUFI01G27260 ORUFI07G07590 ORUFI06G04060 ORUFI06G03590 ORUFI07G28390 ORUFI08G23720 ORUFI11G11360 ORUFI02G37910 ORUFI06G18350 ORUFI12G21000
ORUFI09G00200 ORUFI12G00420 ORUFI03G35990 ORUFI06G06280 ORUFI07G03330 ORUFI06G02770 ORUFI02G08100 ORUFI02G35140 ORUFI03G21940 ORUFI04G17890 ORUFI03G37350 ORUFI04G19560 ORUFI01G34230 ORUFI05G00210 ORUFI09G02500 ORUFI02G12820 ORUFI06G29070 ORUFI08G26370 ORUFI07G20430 ORUFI01G35080 ORUFI12G05920 ORUFI04G24850 ORUFI04G07600 ORUFI12G04240 ORUFI12G05390
ORUFI05G22630 ORUFI05G29420 ORUFI07G06260 ORUFI03G41370 ORUFI11G23630 ORUFI06G28960 ORUFI11G05880 ORUFI01G23460 ORUFI04G13650 ORUFI07G26020 ORUFI06G19870 ORUFI11G04580 ORUFI01G18790 ORUFI09G08540 ORUFI03G09480 ORUFI01G37680 ORUFI01G44930 ORUFI02G02000 ORUFI06G28080 ORUFI01G45540 ORUFI02G20330 ORUFI01G22700 ORUFI02G01200 ORUFI06G24740 ORUFI07G14320
ORUFI08G18900 ORUFI02G17810 ORUFI01G05600 ORUFI07G26210 ORUFI10G15120 ORUFI05G23920 ORUFI03G08130 ORUFI02G06820 ORUFI04G17250 ORUFI03G27030 ORUFI03G07030 ORUFI02G05110 ORUFI05G29030 ORUFI06G29160 ORUFI10G18450 ORUFI06G30080 ORUFI05G28080 ORUFI08G03550 ORUFI04G16040 ORUFI04G28930 ORUFI01G20930 ORUFI02G15310 ORUFI07G12500 ORUFI05G11790 ORUFI10G06640
ORUFI07G24430 ORUFI03G07040 ORUFI01G37930 ORUFI02G34160 ORUFI09G14950 ORUFI12G21300 ORUFI06G29730 ORUFI12G21560 ORUFI05G15050 ORUFI09G00250 ORUFI10G10210 ORUFI05G10730 ORUFI02G34600 ORUFI07G06410 ORUFI06G30050 ORUFI07G19340 ORUFI02G21000 ORUFI05G00650 ORUFI04G15210 ORUFI09G11790 ORUFI12G06970 ORUFI03G08530 ORUFI11G18870 ORUFI03G06070 ORUFI02G01320
ORUFI03G41570 ORUFI04G04490 ORUFI10G13120 ORUFI01G23000 ORUFI04G08910 ORUFI01G13260 ORUFI10G10180 ORUFI10G17140 ORUFI03G34040 ORUFI05G18070 ORUFI05G14080 ORUFI01G46290 ORUFI07G03700 ORUFI09G04490 ORUFI03G17560 ORUFI09G00880 ORUFI05G05130 ORUFI05G01820 ORUFI11G16100 ORUFI02G13540 ORUFI03G13000 ORUFI08G23930 ORUFI07G05820 EPlORUG00000002722 ORUFI09G01770
ORUFI03G15210 ORUFI01G17240 ORUFI03G07250 ORUFI02G01160 ORUFI09G09960 ORUFI05G21060 ORUFI03G19230 ORUFI07G02680 ORUFI11G21490 ORUFI10G10870 ORUFI03G39000 ORUFI02G26720 ORUFI05G22390 ORUFI05G21190 ORUFI12G12080 ORUFI08G12600 ORUFI10G16500 ORUFI02G12590 ORUFI01G11330 ORUFI11G09040 ORUFI03G06660 ORUFI02G08830 ORUFI06G24570 ORUFI10G08660 ORUFI10G01220
ORUFI06G19790 ORUFI08G06310 ORUFI01G28810 ORUFI07G22970 ORUFI01G39540 ORUFI05G18830 ORUFI05G05090 ORUFI02G11150 ORUFI07G28070 ORUFI02G02130 ORUFI08G17230 ORUFI06G15180 ORUFI05G24220 ORUFI03G04640 ORUFI03G15240 ORUFI02G16810 ORUFI11G15800 ORUFI04G05570 ORUFI10G17940 ORUFI12G15990 ORUFI09G00970 ORUFI02G37650 ORUFI01G43730 ORUFI10G09560 ORUFI08G19950
ORUFI02G27610 ORUFI09G06830 ORUFI08G21320 ORUFI05G24560 ORUFI08G06230 ORUFI06G19200 ORUFI02G18360 ORUFI01G02250 ORUFI09G11680 ORUFI03G02710 ORUFI11G23190 ORUFI09G07680 ORUFI05G07620 ORUFI08G16510 ORUFI07G02520 ORUFI07G03960 ORUFI10G15800 ORUFI01G48930 ORUFI08G15850 ORUFI07G17500 ORUFI11G19150 ORUFI09G03420 ORUFI02G05540 ORUFI10G18490 ORUFI04G18390
ORUFI10G19870 ORUFI12G04470 ORUFI02G07160 ORUFI09G18070 ORUFI08G26680 ORUFI07G15120 ORUFI09G16610 ORUFI07G26120 ORUFI07G21770 ORUFI01G45110 ORUFI03G37640 ORUFI01G03220 ORUFI08G26640 ORUFI01G17090 ORUFI12G19520 ORUFI03G13570 ORUFI11G15700 EPlORUG00000002959 ORUFI07G18370 ORUFI01G03660 ORUFI11G04280 ORUFI03G15390 ORUFI05G21220 ORUFI01G20390 ORUFI08G08980
ORUFI02G36850 ORUFI05G03960 ORUFI01G42310 ORUFI03G31550 EPlORUG00000002626 ORUFI05G00940 ORUFI02G34840 ORUFI03G14770 ORUFI01G35220 ORUFI12G21870 ORUFI06G16060 ORUFI07G13320 ORUFI01G25380 ORUFI03G35720 ORUFI12G20860 ORUFI01G11100 ORUFI02G08920 ORUFI08G03890 ORUFI03G32960 ORUFI08G16680 ORUFI08G13340 ORUFI08G04430 ORUFI08G10550 ORUFI05G12100 ORUFI12G01700
ORUFI09G18850 ORUFI02G00500 ORUFI07G23740 ORUFI04G12740 ORUFI04G32360 ORUFI10G01820 ORUFI10G11860 ORUFI01G35910 ORUFI06G10610 ORUFI08G17330 ORUFI09G13270 ORUFI03G41990 ORUFI07G21300 ORUFI12G04330 ORUFI11G06480 ORUFI12G20000 ORUFI01G14070 ORUFI12G03150 ORUFI03G08620 ORUFI10G02610 ORUFI01G21860 ORUFI07G09840 ORUFI11G09340 ORUFI01G26970 ORUFI10G13300
ORUFI08G14020 ORUFI08G04670 ORUFI02G05950 ORUFI03G18780 ORUFI07G03020 ORUFI05G03800 ORUFI06G12880 ORUFI11G20730 ORUFI04G26640 ORUFI06G14120 ORUFI02G15980 ORUFI01G48630 ORUFI05G29370 ORUFI05G14160 ORUFI01G37640 ORUFI06G04990 ORUFI02G27600 ORUFI06G29470 ORUFI06G26210 ORUFI02G25710 ORUFI11G00410 ORUFI06G05810 ORUFI12G19480 ORUFI03G29550 ORUFI05G18220
ORUFI10G08500 ORUFI06G14500 ORUFI06G28100 ORUFI03G25960 ORUFI10G18710 ORUFI12G02090 ORUFI08G09060 ORUFI01G03200 ORUFI10G19650 ORUFI08G06900 ORUFI05G20830 ORUFI06G13800 EPlORUG00000000676 ORUFI10G02740 ORUFI04G24720 ORUFI12G07230 ORUFI08G20530 ORUFI11G22800 ORUFI06G22870 ORUFI03G38710 ORUFI02G34120 ORUFI09G04830 ORUFI09G01690 ORUFI03G04280 ORUFI04G30390
EPlORUG00000000716 ORUFI02G32930 ORUFI05G00320 ORUFI11G06690 ORUFI09G08590 ORUFI01G45250 ORUFI04G02670 ORUFI01G37160 ORUFI01G28690 ORUFI01G19880 ORUFI02G12030 ORUFI07G24730 ORUFI11G22310 ORUFI08G01790 ORUFI05G23140 ORUFI05G07410 ORUFI02G32250 ORUFI02G08950 ORUFI08G08530 ORUFI04G15730 ORUFI12G17810 ORUFI02G16990 ORUFI01G04060 ORUFI01G21040 ORUFI12G01260
ORUFI06G23030 ORUFI12G02420 ORUFI10G11230 ORUFI06G16850 ORUFI11G02270 ORUFI02G01220 ORUFI08G20320 ORUFI03G35700 ORUFI12G01830 ORUFI01G48010 ORUFI05G03130 ORUFI11G10300 ORUFI02G06340 ORUFI07G25220 ORUFI05G07090 ORUFI09G21190 ORUFI02G34580 ORUFI06G27370 ORUFI11G00400 ORUFI12G14620 ORUFI12G06180 ORUFI01G36560 ORUFI08G04300 ORUFI12G03330 ORUFI02G37330
ORUFI03G34130 ORUFI06G22380 ORUFI07G06160 ORUFI05G28090 ORUFI01G03210 ORUFI01G10070 ORUFI06G15720 ORUFI03G05540 ORUFI01G17900 ORUFI09G16940 ORUFI01G19020 ORUFI03G39780 ORUFI03G12090 ORUFI05G09630 ORUFI09G16650 ORUFI09G20890 ORUFI04G21000 ORUFI04G21690 ORUFI02G18230 ORUFI07G03900 ORUFI05G19800 ORUFI01G03980 ORUFI07G13820 ORUFI02G32110 ORUFI12G09850
ORUFI10G06840 ORUFI04G25110 ORUFI04G19030 ORUFI03G05340 ORUFI01G18130 ORUFI04G16780 ORUFI04G32380 ORUFI05G15570 ORUFI11G02650 ORUFI08G10830 ORUFI09G19280 ORUFI03G23450 ORUFI12G08790 EPlORUG00000002480 ORUFI06G29940 ORUFI03G41230 ORUFI04G14480 ORUFI05G26810 ORUFI03G26000 ORUFI07G11160 ORUFI09G06040 ORUFI04G10040 ORUFI10G00430 ORUFI08G05270 ORUFI01G47540
ORUFI11G09900 ORUFI05G13700 ORUFI01G49060 ORUFI06G02760 ORUFI04G13380 ORUFI06G13090 ORUFI12G05350 ORUFI01G03520 ORUFI02G32020 ORUFI02G36340 ORUFI09G04070 ORUFI11G24860 ORUFI06G01320 EPlORUG00000002590 ORUFI01G30280 ORUFI03G22710 ORUFI11G04000 ORUFI03G03570 ORUFI03G30880 ORUFI06G23400 ORUFI07G21190 ORUFI02G36630 ORUFI02G17720 ORUFI10G09590 ORUFI07G24170
ORUFI06G19520 ORUFI07G24810 ORUFI03G04860 ORUFI01G37750 ORUFI03G13940 ORUFI07G13970 ORUFI02G04720 ORUFI05G03950 ORUFI03G18640 ORUFI12G22270 ORUFI09G04670 ORUFI09G16240 ORUFI01G18100 ORUFI03G41320 ORUFI09G16930 ORUFI06G26390 ORUFI04G19300 EPlORUG00000000119 ORUFI05G07560 ORUFI01G46480 ORUFI07G10700 ORUFI01G46770 ORUFI04G13160 ORUFI07G10860 ORUFI03G31000
ORUFI01G07180 ORUFI04G32470 ORUFI08G02740 ORUFI11G18260 ORUFI04G12680 ORUFI01G45720 ORUFI01G08930 ORUFI12G20750 ORUFI02G27820 ORUFI05G03530 ORUFI09G11090 ORUFI02G17870 ORUFI05G18590 ORUFI04G08580 ORUFI07G24560 ORUFI05G15590 ORUFI03G15420 ORUFI03G29180 ORUFI12G07990 ORUFI03G19130 ORUFI05G20240 ORUFI08G00640 ORUFI11G25530 ORUFI10G05960 ORUFI12G22660
ORUFI11G00100 ORUFI08G24330 ORUFI08G18410 ORUFI02G34480 ORUFI01G07850 ORUFI01G35270 ORUFI02G07730 ORUFI06G19360 ORUFI01G11230 ORUFI05G24570 ORUFI09G08560 ORUFI04G16200 ORUFI01G48670 ORUFI01G38420 ORUFI09G07800 ORUFI01G23490 ORUFI04G21760 ORUFI05G14830 ORUFI07G19960 ORUFI04G19550 ORUFI05G11690 ORUFI12G16980 ORUFI04G15840 ORUFI02G20210 ORUFI10G18070
ORUFI07G18300 ORUFI01G06560 ORUFI01G25940 ORUFI12G22220 ORUFI05G20730 ORUFI08G15150 ORUFI05G22020 ORUFI01G31080 ORUFI08G09610 ORUFI09G06090 ORUFI11G13340 ORUFI03G20000 ORUFI02G14630 ORUFI12G06580 ORUFI11G17500 ORUFI01G22810 ORUFI10G12160 ORUFI02G35010 ORUFI09G16330 ORUFI04G28750 ORUFI02G34950 ORUFI04G17910 ORUFI04G12150 ORUFI12G09350 ORUFI08G01390
ORUFI02G35030 ORUFI10G14620 ORUFI12G08690 ORUFI12G19390 ORUFI07G13980 ORUFI06G28620 ORUFI11G20180 ORUFI01G45850 ORUFI08G07270 ORUFI05G15580 ORUFI07G17930 ORUFI03G24140 ORUFI03G28120 ORUFI04G04130 ORUFI03G01890 ORUFI06G19440 ORUFI06G02210 ORUFI11G20990 ORUFI07G22810 ORUFI07G21590 ORUFI04G24090 ORUFI03G34230 ORUFI06G11370 ORUFI11G08460 ORUFI01G13470
ORUFI06G02120 ORUFI02G18160 ORUFI03G29790 ORUFI10G12750 ORUFI08G19190 ORUFI07G04470 ORUFI03G10520 ORUFI03G21190 ORUFI05G17240 ORUFI03G16880 ORUFI02G39280 ORUFI02G25010 ORUFI02G09770 ORUFI04G32300 ORUFI08G10320 ORUFI12G11950 ORUFI01G35460 ORUFI03G07670 ORUFI08G24200 ORUFI01G47430 ORUFI03G30780 ORUFI08G00420 ORUFI03G14430 ORUFI01G10480 ORUFI01G35700
ORUFI11G03620 ORUFI01G22300 ORUFI06G10570 ORUFI01G03370 ORUFI06G10750 ORUFI07G16130 ORUFI03G23300 ORUFI02G03600 ORUFI05G15300 ORUFI03G29780 ORUFI05G20430 ORUFI03G31280 ORUFI03G36910 ORUFI09G05280 ORUFI03G42350 ORUFI10G16230 ORUFI03G41930 ORUFI04G06510 ORUFI02G34540 ORUFI06G15550 ORUFI03G12610 ORUFI03G35310 ORUFI05G07780 ORUFI08G07620 ORUFI01G14660
ORUFI01G05420 ORUFI06G15540 ORUFI05G17460 ORUFI04G24030 ORUFI05G19630 ORUFI08G16630 ORUFI01G35090 ORUFI02G16330 ORUFI08G16720 ORUFI02G11650 ORUFI12G14250 ORUFI08G03120 ORUFI01G10880 ORUFI12G01610 ORUFI09G16050 ORUFI02G11970 ORUFI06G30170 ORUFI08G10000 ORUFI02G00870 ORUFI01G35280 ORUFI03G27790 ORUFI05G22430 ORUFI06G09600 ORUFI02G28110 ORUFI01G23960
ORUFI03G05300 ORUFI02G29900 ORUFI07G14720 ORUFI10G19270 ORUFI01G39650 ORUFI10G15820 ORUFI09G00090 ORUFI04G30680 ORUFI07G22630 ORUFI02G27950 ORUFI12G16530 ORUFI01G12020 ORUFI03G18620 ORUFI02G20170 ORUFI06G09780 ORUFI08G19700 ORUFI06G02990 ORUFI10G05340 ORUFI08G06700 ORUFI09G12330 ORUFI05G26550 ORUFI01G21960 ORUFI06G19610 ORUFI03G07850 ORUFI12G04490
ORUFI03G15850 ORUFI09G00410 ORUFI04G14000 ORUFI02G21670 ORUFI10G03670 ORUFI04G18930 ORUFI04G05490 ORUFI06G29840 ORUFI05G03630 ORUFI02G36520 ORUFI11G03780 ORUFI12G14290 ORUFI02G14140 ORUFI04G22590 ORUFI04G31170 ORUFI03G43660 ORUFI05G05770 ORUFI07G07180 ORUFI01G35070 ORUFI08G01210 ORUFI08G06730 ORUFI02G32280 ORUFI03G25230 ORUFI09G16600 ORUFI07G09150
ORUFI08G23710 ORUFI09G15710 ORUFI03G43510 ORUFI02G36700 ORUFI02G30750 ORUFI08G17180 ORUFI11G16390 ORUFI01G06150 ORUFI05G04580 ORUFI09G03700 ORUFI10G14700 ORUFI03G39740 ORUFI05G30080 ORUFI12G04520 ORUFI05G04300 ORUFI03G30610 ORUFI12G21520 ORUFI01G30250 ORUFI03G32390 ORUFI05G02080 ORUFI01G47840 ORUFI01G22230 ORUFI10G03740 ORUFI03G37740 ORUFI12G02520
ORUFI03G19790 ORUFI01G14440 ORUFI03G34900 ORUFI02G23960 ORUFI07G10910 ORUFI07G08170 ORUFI02G26050 ORUFI04G31910 ORUFI01G05720 ORUFI06G24720 ORUFI06G16820 ORUFI07G05220 ORUFI02G37770 ORUFI05G15390 ORUFI08G08000 ORUFI05G21670 ORUFI05G15380 ORUFI10G14420 ORUFI03G26180 ORUFI05G13360 ORUFI04G10940 ORUFI04G02920 ORUFI01G23910 ORUFI02G19360 ORUFI11G03450
ORUFI09G07930 ORUFI02G36480 ORUFI04G14250 ORUFI08G22210 ORUFI10G10060 ORUFI03G41000 ORUFI03G19820 ORUFI04G31720 ORUFI12G06310 ORUFI04G07700 ORUFI01G46060 ORUFI07G23150 ORUFI06G28240 ORUFI04G29780 ORUFI01G12960 ORUFI04G14780 ORUFI05G04100 EPlORUG00000001896 ORUFI01G41260 ORUFI05G10600 ORUFI04G26160 ORUFI04G08010 ORUFI01G43130 ORUFI08G17650 ORUFI07G23920
ORUFI10G09940 ORUFI08G05430 ORUFI03G04270 ORUFI04G07900 ORUFI06G11000 ORUFI01G25170 ORUFI02G05900 ORUFI08G02080 ORUFI12G00560 ORUFI04G11490 ORUFI01G45260 ORUFI08G03440 ORUFI06G25320 ORUFI06G09480 ORUFI03G43210 EPlORUG00000002453 ORUFI03G27190 ORUFI08G20140 ORUFI10G20960 ORUFI02G31590 ORUFI11G18960 ORUFI09G00950 ORUFI08G14480 ORUFI11G09580 ORUFI05G15970
ORUFI09G19650 ORUFI09G15850 ORUFI07G10230 ORUFI02G21540 ORUFI02G03050 ORUFI08G09620 ORUFI01G38000 ORUFI05G17950 ORUFI07G13030 ORUFI07G16170 ORUFI04G24570 ORUFI02G07760 ORUFI02G32960 EPlORUG00000000623 ORUFI02G18760 ORUFI08G21690 ORUFI12G15280 ORUFI02G34720 ORUFI01G21680 ORUFI10G12620 ORUFI09G17480 ORUFI04G14380 ORUFI02G38860 ORUFI07G21440 ORUFI08G14590
ORUFI10G08440 ORUFI12G11070 ORUFI03G25050 ORUFI11G10930 ORUFI07G24400 ORUFI06G17370 ORUFI04G02820 ORUFI09G05620 ORUFI01G23670 ORUFI02G06950 ORUFI05G25550 ORUFI03G38030 ORUFI01G12170 ORUFI11G16820 ORUFI06G07030 ORUFI03G04320 ORUFI07G04520 ORUFI11G10260 ORUFI07G05310 ORUFI01G24470 ORUFI02G14850 ORUFI06G20700 ORUFI04G20390 ORUFI01G42890 ORUFI04G06150
ORUFI07G20270 ORUFI04G24140 ORUFI08G17390 ORUFI08G02540 ORUFI12G13750 ORUFI07G13670 ORUFI03G30350 ORUFI12G17000 ORUFI11G08250 ORUFI02G32810 ORUFI12G01900 ORUFI10G07390 ORUFI07G24020 ORUFI04G27750 ORUFI02G39580 ORUFI01G44790 ORUFI01G05650 ORUFI11G22080 ORUFI01G28300 ORUFI06G26020 ORUFI01G37920 ORUFI03G41510 ORUFI07G12410 ORUFI03G37560 ORUFI05G20520
ORUFI05G03490 ORUFI08G16520 ORUFI08G04810 ORUFI10G10460 ORUFI10G16590 ORUFI10G08610 ORUFI05G26740 ORUFI03G12960 ORUFI03G24060 ORUFI02G01470 ORUFI02G24530 ORUFI09G06250 ORUFI01G48280 ORUFI01G21190 ORUFI08G03400 ORUFI05G27490 ORUFI04G00020 ORUFI02G19340 ORUFI11G15180 ORUFI03G06980 ORUFI08G24570 ORUFI09G19090 ORUFI04G05900 ORUFI02G37700 ORUFI02G25770
ORUFI09G13520 ORUFI04G26380 ORUFI12G12360 ORUFI12G17390 ORUFI06G25890 ORUFI01G23480 ORUFI03G02590 ORUFI08G16120 ORUFI01G44680 ORUFI09G15000 ORUFI03G22510 ORUFI04G14430 ORUFI09G17750 EPlORUG00000000552 ORUFI01G16470 ORUFI01G07060 ORUFI06G01740 ORUFI02G23900 ORUFI10G04160 ORUFI01G10610 ORUFI08G18160 ORUFI01G01870 ORUFI02G26920 ORUFI01G26190 ORUFI07G22700
ORUFI01G18990 ORUFI06G26810 ORUFI03G18340 ORUFI01G25640 ORUFI05G20100 ORUFI08G20540 ORUFI04G28420 ORUFI09G02190 ORUFI10G11640 ORUFI01G15510 ORUFI03G17580 ORUFI01G03180 ORUFI09G02840 ORUFI02G39490 ORUFI05G21840 ORUFI11G14500 ORUFI07G17940 ORUFI12G17940 ORUFI07G10360 ORUFI02G15030 ORUFI04G31060 ORUFI01G40590 ORUFI05G26710 ORUFI01G03140 ORUFI01G28270
ORUFI02G29080 ORUFI03G37680 ORUFI03G02540 ORUFI01G29590 ORUFI01G25980 ORUFI03G41710 ORUFI01G03750 ORUFI01G14950 ORUFI03G27740 ORUFI07G22950 ORUFI10G11220 ORUFI11G24560 ORUFI07G01440 ORUFI12G10910 ORUFI04G05330 ORUFI05G00680 ORUFI01G30870 ORUFI04G11190 ORUFI09G08060 ORUFI10G03730 ORUFI07G19120 ORUFI02G30410 ORUFI04G04720 ORUFI07G02500 ORUFI02G38560
ORUFI06G24760 ORUFI10G11070 ORUFI05G13340 ORUFI01G12480 ORUFI11G16720 ORUFI03G12890 ORUFI09G12940 ORUFI11G18860 ORUFI03G39450 ORUFI07G09300 ORUFI02G39810 ORUFI04G00570 ORUFI04G19690 ORUFI07G25190 ORUFI05G04590 ORUFI09G15390 ORUFI02G09780 ORUFI06G25830 ORUFI11G23080 ORUFI04G01700 ORUFI07G22740 ORUFI01G36030 ORUFI01G18750 ORUFI07G02230 ORUFI06G24420
ORUFI10G20100 ORUFI09G01410 ORUFI06G25900 ORUFI01G11430 ORUFI05G20300 ORUFI05G00850 ORUFI11G03990 ORUFI05G30280 ORUFI03G16750 ORUFI09G18380 ORUFI10G09400 ORUFI08G24340 ORUFI01G23820 ORUFI12G02490 ORUFI03G32570 ORUFI04G18190 ORUFI10G04060 ORUFI08G25620 ORUFI05G20400 ORUFI04G23350 ORUFI08G18420 ORUFI01G25230 ORUFI01G11900 ORUFI05G00280 ORUFI02G29990
ORUFI05G12670 ORUFI01G19400 ORUFI12G11240 ORUFI02G05880 ORUFI10G19250 ORUFI03G12760 ORUFI01G15670 ORUFI08G18110 ORUFI11G22810 ORUFI03G39940 ORUFI08G02790 ORUFI08G14810 ORUFI03G35710 ORUFI05G00640 ORUFI11G21300 ORUFI09G19580 ORUFI01G07050 ORUFI02G21490 ORUFI01G45210 ORUFI08G22000 ORUFI07G12720 ORUFI01G01370 ORUFI03G01390 ORUFI12G20960 ORUFI05G11660
ORUFI12G01130 ORUFI11G23250 ORUFI02G01710 ORUFI07G18660 ORUFI10G02730 ORUFI04G21880 ORUFI07G20240 ORUFI03G22700 ORUFI09G08810 ORUFI02G07850 ORUFI06G14390 ORUFI06G01020 ORUFI12G21030 ORUFI07G12000 ORUFI12G02700 ORUFI02G27330 ORUFI03G20870 ORUFI06G20290 ORUFI01G15910 EPlORUG00000003102 ORUFI12G17060 ORUFI03G14370 ORUFI05G13390 ORUFI09G18310 ORUFI08G14270
ORUFI09G16190 ORUFI07G18450 ORUFI09G21410 ORUFI01G47060 ORUFI06G21400 ORUFI11G20920 ORUFI02G02970 ORUFI12G17540 ORUFI02G03190 ORUFI02G17910 ORUFI09G21170 ORUFI05G11780 ORUFI12G03810 ORUFI09G03300 ORUFI07G24980 ORUFI12G05130 ORUFI07G05160 ORUFI07G15880 ORUFI06G03270 ORUFI10G17800 ORUFI01G04010 ORUFI10G08720 ORUFI09G16300 ORUFI12G06940 ORUFI12G01360
ORUFI07G21490 ORUFI09G09880 ORUFI01G42660 ORUFI11G22100 ORUFI10G18700 ORUFI07G13250 ORUFI07G08250 ORUFI11G05590 ORUFI03G22930 ORUFI01G10500 ORUFI03G26440 ORUFI04G31650 ORUFI05G25780 ORUFI08G09190 ORUFI02G36980 ORUFI06G12580 ORUFI08G04570 ORUFI03G29630 ORUFI03G32380 ORUFI02G37520 ORUFI03G25660 ORUFI09G07860 ORUFI01G40350 ORUFI05G25500 ORUFI07G03070
ORUFI11G15500 ORUFI04G04890 ORUFI01G21620 ORUFI06G12420 ORUFI03G15460 ORUFI05G16580 ORUFI03G05490 ORUFI09G10120 ORUFI06G25010 ORUFI07G00650 ORUFI12G16620 ORUFI04G16630 ORUFI09G11190 ORUFI02G09360 ORUFI02G03200 ORUFI12G15550 ORUFI09G11130 ORUFI07G07960 ORUFI08G11590 ORUFI08G16750 ORUFI01G04530 ORUFI07G04990 ORUFI09G06910 ORUFI03G18020 ORUFI06G09080
ORUFI01G42240 ORUFI02G23010 ORUFI12G06620 ORUFI08G23210 ORUFI02G19460 ORUFI01G12440 ORUFI11G21640 ORUFI02G33410 ORUFI02G27850 ORUFI06G02510 ORUFI07G04550 ORUFI03G05770 ORUFI07G17660 ORUFI02G19470 ORUFI01G44780 ORUFI06G24430 ORUFI06G04750 ORUFI12G04000 ORUFI07G11310 ORUFI11G24050 ORUFI01G09430 ORUFI08G03730 ORUFI06G18390 ORUFI04G25400 ORUFI02G09580
ORUFI05G13270 ORUFI07G01580 ORUFI02G15280 ORUFI11G09280 ORUFI05G05640 ORUFI05G29830 ORUFI10G06690 ORUFI01G38970 ORUFI02G22660 ORUFI07G14330 ORUFI02G36530 ORUFI05G28510 ORUFI03G03520 ORUFI11G17390 ORUFI05G12570 ORUFI08G10260 ORUFI04G11350 ORUFI12G07100 EPlORUG00000002359 ORUFI08G16870 ORUFI01G03330 ORUFI09G12400 ORUFI10G14740 ORUFI12G17580 ORUFI11G13840
ORUFI05G24480 ORUFI11G23450 ORUFI10G00080 ORUFI08G01190 ORUFI03G31430 ORUFI09G19140 ORUFI02G15830 ORUFI01G21950 ORUFI06G09440 ORUFI04G02460 ORUFI06G13470 ORUFI08G23870 ORUFI03G22080 ORUFI07G00840 ORUFI05G00610 ORUFI06G13650 ORUFI01G17700 ORUFI02G17290 ORUFI05G14720 ORUFI03G26850 ORUFI08G15680 ORUFI04G06120 ORUFI08G20880 ORUFI10G19300 EPlORUG00000000675
ORUFI05G10340 ORUFI02G02480 ORUFI12G00040 ORUFI12G06050 ORUFI02G22070 ORUFI10G12110 ORUFI10G17280 ORUFI11G08700 ORUFI01G26330 ORUFI02G10640 ORUFI06G09660 ORUFI04G06410 ORUFI04G16490 ORUFI10G13940 ORUFI04G08070 ORUFI06G11880 ORUFI09G18860 ORUFI03G12430 ORUFI01G36480 ORUFI12G11040 ORUFI02G07210 ORUFI08G17730 ORUFI11G09980 ORUFI06G28010 ORUFI08G19860
ORUFI08G12780 ORUFI09G20930 ORUFI10G20530 ORUFI01G04990 ORUFI12G22450 ORUFI04G03400 ORUFI04G27110 ORUFI02G12830 ORUFI03G18830 ORUFI10G20240 ORUFI01G40560 ORUFI06G22190 ORUFI11G05190 ORUFI11G19780 ORUFI06G06610 ORUFI04G30060 ORUFI02G17760 ORUFI06G29480 ORUFI06G00680 ORUFI06G03290 ORUFI03G24540 ORUFI03G05210 ORUFI05G08640 ORUFI06G13510 EPlORUG00000000618
ORUFI05G28540 ORUFI07G06560 ORUFI04G16260 ORUFI03G24610 ORUFI05G14000 ORUFI05G24440 ORUFI01G38100 ORUFI04G27840 ORUFI07G24110 ORUFI12G19550 ORUFI05G10170 ORUFI11G17110 ORUFI01G10430 ORUFI09G22030 ORUFI06G14540 ORUFI06G29710 ORUFI11G02210 ORUFI11G18840 ORUFI01G24120 ORUFI05G22040 ORUFI02G30610 ORUFI07G16010 ORUFI03G32320 ORUFI12G19940 ORUFI09G13480
ORUFI03G33750 ORUFI11G09030 ORUFI01G07920 ORUFI06G15130 ORUFI03G09170 ORUFI01G04680 ORUFI02G23640 ORUFI06G29260 ORUFI01G01900 ORUFI01G32380 ORUFI02G24830 ORUFI04G16250 ORUFI08G08370 ORUFI07G03910 ORUFI12G14390 ORUFI03G24080 ORUFI03G07770 ORUFI09G16770 ORUFI09G06570 ORUFI04G06240 ORUFI11G07190 ORUFI03G38780 ORUFI10G14960 ORUFI05G27050 ORUFI01G02430
ORUFI01G28070 ORUFI12G12540 ORUFI06G27810 ORUFI01G45810 ORUFI04G21140 ORUFI04G23630 ORUFI08G03360 ORUFI10G17090 ORUFI10G11110 ORUFI03G23670 ORUFI06G05850 ORUFI01G04470 ORUFI08G02580 ORUFI05G06360 ORUFI07G09310 ORUFI01G16990 ORUFI07G10640 ORUFI09G18130 ORUFI09G18890 ORUFI11G03400 ORUFI03G19040 ORUFI05G04070 ORUFI01G32640 ORUFI03G40910 ORUFI02G04610
ORUFI07G27370 ORUFI05G26760 ORUFI10G10320 ORUFI01G17590 ORUFI05G10760 ORUFI07G28240 ORUFI07G15320 ORUFI04G32520 ORUFI12G21480 ORUFI03G18880 ORUFI03G00520 ORUFI09G20760 ORUFI05G13220 ORUFI08G20280 ORUFI05G26890 ORUFI09G13430 ORUFI07G06500 ORUFI11G06940 ORUFI04G23740 ORUFI05G16880 ORUFI08G20400 ORUFI10G15260 ORUFI02G02380 ORUFI06G03360 ORUFI11G03040

Regulon: ORUFI06G06250 targets
